One subsystem of EMBL GEMs Legionella waltersii ATCC 51914, a genome-scale metabolic model of Legionella waltersii ATCC 51914: 12 reactions and 13 genes.
The model file names no subsystems; reactions are grouped by the subsystem or pathway that their identifiers have in BiGG, VMH, KEGG or MetaCyc, so a group may be only a fragment of its pathway.

- L-Aspartate + ATP <-> 4-Phospho-L-aspartate + ADP in the cytosol. Aspartate kinase (EC 2.7.2.4), encoded by WP_058479366.1 or WP_058480448.1.
- L-Aspartate 4-semialdehyde + NADP+ + Phosphate <-> 4-Phospho-L-aspartate + H+ + NADPH in the cytosol. Aspartate-semialdehyde dehydrogenase (EC 1.2.1.11), encoded by WP_058479935.1.
- L-Allo-threonine + NADP+ <-> L-2-Amino-3-oxobutanoate + H+ + NADPH in the cytosol. L-allo-threonine dehydrogenase (EC 1.1.1.381), encoded by WP_058480224.1.
- L-Homoserine + NADP+ <-> L-Aspartate 4-semialdehyde + H+ + NADPH in the cytosol. Homoserine dehydrogenase (NADPH) (EC 1.1.1.3), encoded by WP_058479366.1.
- L-Aspartate 4-semialdehyde + Pyruvate -> 2,3-Dihydrodipicolinate + H+ + 2 H2O in the cytosol. Dihydrodipicolinate synthase, encoded by WP_058479921.1.
- 2,3-Dihydrodipicolinate + H+ + NADPH -> NADP+ + 2,3,4,5-Tetrahydrodipicolinate in the cytosol. Dihydrodipicolinate reductase (NADPH) (EC 1.3.1.26), encoded by WP_058480981.1.
- H2O + Succinyl-CoA + 2,3,4,5-Tetrahydrodipicolinate -> CoA + N-Succinyl-2-L-amino-6-oxoheptanedioate in the cytosol. Tetrahydrodipicolinate succinylase (EC 2.3.1.117), encoded by WP_058479077.1.
- 2-Oxoglutarate + N-Succinyl-LL-2,6-diaminoheptanedioate <-> L-Glutamate + N-Succinyl-2-L-amino-6-oxoheptanedioate in the cytosol. Succinyldiaminopimelate transaminase (EC 2.6.1.17), encoded by WP_058480587.1.
- H2O + N-Succinyl-LL-2,6-diaminoheptanedioate -> LL-2,6-Diaminoheptanedioate + Succinate in the cytosol. Succinyl-diaminopimelate desuccinylase (EC 3.5.1.18), encoded by WP_058479140.1 or WP_058479206.1 or WP_058481290.1.
- LL-2,6-Diaminoheptanedioate <-> Meso-2,6-Diaminoheptanedioate in the cytosol. Diaminopimelate epimerase (EC 5.1.1.7), encoded by WP_058481054.1.
- Meso-2,6-Diaminoheptanedioate + H+ -> CO2 + L-Lysine in the cytosol. Diaminopimelate decarboxylase (EC 4.1.1.20), encoded by WP_058480448.1.
- H2O + O-Phospho-L-homoserine -> Phosphate + L-Threonine in the cytosol. Threonine synthase (EC 4.2.3.1), encoded by WP_058479364.1.

Genes: WP_058479935.1, WP_058479366.1, WP_058480448.1, WP_058480224.1, WP_058481054.1, WP_058480981.1, WP_058479921.1, WP_058479140.1, WP_058479206.1, WP_058481290.1, WP_058480587.1, WP_058479077.1, WP_058479364.1

Subsystem: Threonine and Lysine Metabolism